Organism: Mus musculus (translated from human by orthology)
Evidence: text mining, prediction, high-throughput screens or automatic expansion of pathway diagrams; not curated as such by hand

Text-mined or predicted regulation:
Hif1a (Hypoxia-inducible factor 1-alpha) regulates transcription of [this gene product] [HTRIdb, PAZAR, DoRothEA confidence D; PMID 19828020]
Transcription factors without a cited paper, each regulates transcription of [this gene product]: Ctcf, E2f4, Hnf4a, Mitf [PAZAR, DoRothEA confidence D]; Gabpa [ENCODE-proximal]

Target: Trmu
Identifier: Q9DAT5
Protein name: Mitochondrial tRNA-specific 2-thiouridylase 1